Peptidoglycan biosynthesis in Limosilactobacillus ingluviei

Class: Cell wall biogenesis. Proteins placed by automatic annotation (unreviewed entries).

Member: D-alanine--D-alanine ligase (EC 6.3.2.4). Genes: ddl (IV41_GL001926, A0A0R2H4C2)
  2 D-alanine + ATP = D-alanyl-D-alanine + ADP + phosphate + H(+) [RHEA:11224]
Member: UDP-N-acetylmuramate dehydrogenase (EC 1.3.1.98). Genes: murB (IV41_GL001736, A0A0R2H0D0)
  UDP-N-acetyl-alpha-D-muramate + NADP(+) = UDP-N-acetyl-3-O-(1-carboxyvinyl)-alpha-D-glucosamine + NADPH + H(+) [RHEA:12248]
Member: glutamate racemase (EC 5.1.1.3). Genes: murI (IV41_GL000854, A0A0R2H3J4)
  L-glutamate = D-glutamate [RHEA:12813]
Member: UDP-N-acetylmuramoyl-L-alanine--D-glutamate ligase (EC 6.3.2.9). Genes: murD (IV41_GL000198, A0A0R2GUL6)
  UDP-N-acetyl-alpha-D-muramoyl-L-alanine + D-glutamate + ATP = UDP-N-acetyl-alpha-D-muramoyl-L-alanyl-D-glutamate + ADP + phosphate + H(+) [RHEA:16429]
Member: UDP-N-acetylglucosamine 1-carboxyvinyltransferase (EC 2.5.1.7). Genes: murA (IV41_GL000406, A0A0R2GUB8)
  phosphoenolpyruvate + UDP-N-acetyl-alpha-D-glucosamine = UDP-N-acetyl-3-O-(1-carboxyvinyl)-alpha-D-glucosamine + phosphate [RHEA:18681]
Member: phospho-N-acetylmuramoyl-pentapeptide-transferase (EC 2.7.8.13). Genes: mraY (IV41_GL000197, A0A0R2GVP2)
  UDP-N-acetyl-alpha-D-muramoyl-L-alanyl-gamma-D-glutamyl-L-lysyl-D-alanyl-D-alanine + di-trans,octa-cis-undecaprenyl phosphate = Mur2Ac(oyl-L-Ala-gamma-D-Glu-L-Lys-D-Ala-D-Ala)-di-trans,octa-cis-undecaprenyl diphosphate + UMP [RHEA:21920]
Member: undecaprenyldiphospho-muramoylpentapeptide beta-N-acetylglucosaminyltransferase (EC 2.4.1.227). Genes: murG (IV41_GL000199, A0A0R2H460)
  Mur2Ac(oyl-L-Ala-gamma-D-Glu-L-Lys-D-Ala-D-Ala)-di-trans,octa-cis-undecaprenyl diphosphate + UDP-N-acetyl-alpha-D-glucosamine = beta-D-GlcNAc-(1->4)-Mur2Ac(oyl-L-Ala-gamma-D-Glu-L-Lys-D-Ala-D-Ala)-di-trans,octa-cis-undecaprenyl diphosphate + UDP + H(+) [RHEA:23192]
Member: UDP-N-acetylmuramate--L-alanine ligase (EC 6.3.2.8). Genes: murC (IV41_GL001580, A0A0R2H0R3)
  UDP-N-acetyl-alpha-D-muramate + L-alanine + ATP = UDP-N-acetyl-alpha-D-muramoyl-L-alanine + ADP + phosphate + H(+) [RHEA:23372]
Member: UDP-N-acetylmuramoyl-tripeptide--D-alanyl-D-alanine ligase (EC 6.3.2.10). Genes: murF (IV41_GL000378, A0A0R2GU93)
  D-alanyl-D-alanine + UDP-N-acetyl-alpha-D-muramoyl-L-alanyl-gamma-D-glutamyl-meso-2,6-diaminopimelate + ATP = UDP-N-acetyl-alpha-D-muramoyl-L-alanyl-gamma-D-glutamyl-meso-2,6-diaminopimeloyl-D-alanyl-D-alanine + ADP + phosphate + H(+) [RHEA:28374]
  UDP-N-acetyl-alpha-D-muramoyl-L-alanyl-gamma-D-glutamyl-L-lysine + D-alanyl-D-alanine + ATP = UDP-N-acetyl-alpha-D-muramoyl-L-alanyl-gamma-D-glutamyl-L-lysyl-D-alanyl-D-alanine + ADP + phosphate + H(+) [RHEA:16085]
Member: lipid II isoglutaminyl synthase (glutamine-hydrolyzing) (EC 6.3.5.13); glutaminase (EC 3.5.1.2). Genes: gatD (IV41_GL001909, A0A0R2GZM4)
  beta-D-GlcNAc-(1->4)-Mur2Ac(oyl-L-Ala-gamma-D-Glu-L-Lys-D-Ala-D-Ala)-di-trans,octa-cis-undecaprenyl diphosphate + L-glutamine + ATP + H2O = beta-D-GlcNAc-(1->4)-Mur2Ac(oyl-L-Ala-D-isoglutaminyl-L-Lys-D-Ala-D-Ala)-di-trans,octa-cis-undecaprenyl diphosphate + L-glutamate + ADP + phosphate + H(+) [RHEA:57928]
  L-glutamine + H2O = L-glutamate + NH4(+) [RHEA:15889]
Member: lipid II isoglutaminyl synthase (glutamine-hydrolyzing) (EC 6.3.5.13). Genes: murT (IV41_GL001908, A0A0R2H2R5)
  beta-D-GlcNAc-(1->4)-Mur2Ac(oyl-L-Ala-gamma-D-Glu-L-Lys-D-Ala-D-Ala)-di-trans,octa-cis-undecaprenyl diphosphate + L-glutamine + ATP + H2O = beta-D-GlcNAc-(1->4)-Mur2Ac(oyl-L-Ala-D-isoglutaminyl-L-Lys-D-Ala-D-Ala)-di-trans,octa-cis-undecaprenyl diphosphate + L-glutamate + ADP + phosphate + H(+) [RHEA:57928]
  beta-D-GlcNAc-(1->4)-Mur2Ac(oyl-L-Ala-gamma-D-O-P-Glu-L-Lys-D-Ala-D-Ala)-di-trans,octa-cis-undecaprenyl diphosphate + NH4(+) = beta-D-GlcNAc-(1->4)-Mur2Ac(oyl-L-Ala-D-isoglutaminyl-L-Lys-D-Ala-D-Ala)-di-trans,octa-cis-undecaprenyl diphosphate + phosphate + H(+) [RHEA:57932]
  beta-D-GlcNAc-(1->4)-Mur2Ac(oyl-L-Ala-gamma-D-Glu-L-Lys-D-Ala-D-Ala)-di-trans,octa-cis-undecaprenyl diphosphate + ATP = beta-D-GlcNAc-(1->4)-Mur2Ac(oyl-L-Ala-gamma-D-O-P-Glu-L-Lys-D-Ala-D-Ala)-di-trans,octa-cis-undecaprenyl diphosphate + ADP [RHEA:59488]
Other members. Genes: IV41_GL001450 (A0A0R2GS43), IV41_GL000961 (A0A0R2GV58), IV41_GL001550 (A0A0R2GWA3), murE (IV41_GL000041, A0A0R2GZ94), IV41_GL000964 (A0A0R2H1T0)
